MapMan bin: Lipid metabolism > phytosterol metabolism > phytosterol C4-demethylation complex
Species: Oryza sativa Japonica Group
Database: MapMan bin assignment (MapMan store resource 541)
Identifier: 5.5.2
Parent bin: Lipid metabolism > phytosterol metabolism
Child terms with annotated genes: Lipid metabolism > phytosterol metabolism > phytosterol C4-demethylation complex > methylsterol monooxygenase component SMO1 (2); Lipid metabolism > phytosterol metabolism > phytosterol C4-demethylation complex > methylsterol monooxygenase component SMO2 (2); Lipid metabolism > phytosterol metabolism > phytosterol C4-demethylation complex > 3-beta hydroxysteroid dehydrogenase component CSD (3); Lipid metabolism > phytosterol metabolism > phytosterol C4-demethylation complex > sterone ketoreductase component SKR (6); Lipid metabolism > phytosterol metabolism > phytosterol C4-demethylation complex > scaffold protein component ERG28 (1)

Lipid metabolism > phytosterol metabolism > phytosterol C4-demethylation complex > methylsterol monooxygenase component SMO1 (2):
LOC4349278 LOC4331338

Lipid metabolism > phytosterol metabolism > phytosterol C4-demethylation complex > methylsterol monooxygenase component SMO2 (2):
LOC4342171, LOC4351226

Lipid metabolism > phytosterol metabolism > phytosterol C4-demethylation complex > 3-beta hydroxysteroid dehydrogenase component CSD (3):
- LOC4333070 (3beta-hydroxysteroid-dehydrogenase/decarboxylase)
- LOC4333071 (3beta-hydroxysteroid-dehydrogenase/decarboxylase)
- LOC4347580 (3beta-hydroxysteroid-dehydrogenase/decarboxylase)

Lipid metabolism > phytosterol metabolism > phytosterol C4-demethylation complex > sterone ketoreductase component SKR (6):
LOC4342507, LOC_Os07g07450, LOC4348791, LOC4343598, LOC4334104, LOC4340334

Lipid metabolism > phytosterol metabolism > phytosterol C4-demethylation complex > scaffold protein component ERG28 (1):
LOC4352876
